A KEGG organism pathway
Organism: Ignavibacterium album (Prokaryotes > Bacteria > Ignavibacteriota > Ignavibacterium)
The steps and any description are KEGG's general ones. This genome's genes are matched to them by orthology.

[Reaction sequence 1 (genes listed for only part of it)]
1. Pimeloyl-[acyl-carrier protein] => 8-Amino-7-oxononanoate. Pimeloyl-[acyl-carrier protein] + L-Alanine <=> 8-Amino-7-oxononanoate + Acyl-carrier protein + CO2 (R10124, EC 2.3.1.47). Catalysed by 8-amino-7-oxononanoate synthase: bioF (IALB_1690).
2. New starting compound: Pimeloyl-CoA => 8-Amino-7-oxononanoate. Pimeloyl-CoA + L-Alanine <=> 8-Amino-7-oxononanoate + CoA + CO2 (R03210, EC 2.3.1.47). Catalysed by 8-amino-7-oxononanoate synthase: bioF.
3. 8-Amino-7-oxononanoate => 7,8-Diaminononanoate. Reaction R03231. No gene is listed for this step.
4. 7,8-Diaminononanoate => Dethiobiotin. Reaction R03182. No gene is listed for this step.
5. Dethiobiotin => Biotin. Dethiobiotin + Sulfur donor + 2 S-Adenosyl-L-methionine + 2 e- + 2 H+ <=> Biotin + 2 L-Methionine + 2 5'-Deoxyadenosine (R01078, EC 2.8.1.6). Catalysed by biotin synthase: hydE (IALB_0525).

[Further reactions]
- Malonyl-[acp] methyl ester => 3-Ketoglutaryl-[acp] methyl ester. Malonyl-[acp] methyl ester + Malonyl-[acyl-carrier protein] <=> 3-Ketoglutaryl-[acp] methyl ester + CO2 + Acyl-carrier protein (R10115, EC 2.3.1.179). Catalysed by 3-oxoacyl-[acyl-carrier-protein] synthase II: fabF (IALB_0953), fabF (IALB_1988).
- 3-Ketoglutaryl-[acp] methyl ester => 3-Hydroxyglutaryl-[acp] methyl ester. 3-Ketoglutaryl-[acp] methyl ester + NADPH + H+ <=> 3-Hydroxyglutaryl-[acp] methyl ester + NADP+ (R10116, EC 1.1.1.100). Catalysed by 3-oxoacyl-[acyl-carrier protein] reductase: IALB_0439, IALB_1278, fabG (IALB_1990), fabG (IALB_2242).
- Glutaryl-[acp] methyl ester => 3-Ketopimeloyl-[acp] methyl ester. Glutaryl-[acp] methyl ester + Malonyl-[acyl-carrier protein] <=> 3-Ketopimeloyl-[acp] methyl ester + CO2 + Acyl-carrier protein (R10119, EC 2.3.1.179). Catalysed by 3-oxoacyl-[acyl-carrier-protein] synthase II: fabF.
- 3-Ketopimeloyl-[acp] methyl ester => 3-Hydroxypimeloyl-[acp] methyl ester. 3-Ketopimeloyl-[acp] methyl ester + NADPH + H+ <=> 3-Hydroxypimeloyl-[acp] methyl ester + NADP+ (R10120, EC 1.1.1.100). Catalysed by 3-oxoacyl-[acyl-carrier protein] reductase: IALB_0439, IALB_1278, fabG.
- Biotin => Biotinyl-5'-AMP. ATP + Biotin <=> Diphosphate + Biotinyl-5'-AMP (R01074, EC 6.3.4.15). Catalysed by BirA family transcriptional regulator, biotin operon repressor / biotin---[acetyl-CoA-carboxylase] ligase: birA (IALB_1912).
- Biotinyl-5'-AMP => Holo-[carboxylase]. Biotinyl-5'-AMP + Apo-[carboxylase] <=> AMP + Holo-[carboxylase] (R05145, EC 6.3.4.15). Catalysed by BirA family transcriptional regulator, biotin operon repressor / biotin---[acetyl-CoA-carboxylase] ligase: birA.

[Other genes on the map]
- IALB_3061: Short-chain alcohol dehydrogenase

This pathway is Biotin metabolism - Ignavibacterium album.
KEGG pathway ial00780
Class: Metabolism > Metabolism of cofactors and vitamins
